Pathway: Homologous recombination - Allochromatium tepidum
KEGG pathway atep03440
Organism: Allochromatium tepidum (Prokaryotes > Bacteria > other Gammaproteobacteria > Allochromatium)
Derived from the reference map by orthology, which does not show that the pathway is active here.
Class: Genetic Information Processing > Replication and repair

Genes
* Atep_01460: single-stranded-DNA-specific exonuclease RecJ [K07462; EC 3.1.-.-]
* Atep_27510: single-stranded DNA-binding protein [K03111]
* recF (Atep_00030): DNA replication and repair protein RecF [K03629]
* recO (Atep_19190): DNA repair protein RecO [K03584]
* recR (Atep_00400): recombination protein RecR [K06187]
* recA (Atep_17910): protein RecA [K03553]
* polA (Atep_17060): DNA polymerase I [K02335; EC 2.7.7.7]
* ruvA (Atep_03250): Holliday junction ATP-dependent DNA helicase RuvA [K03550]
* ruvB (Atep_08860): Holliday junction ATP-dependent DNA helicase RuvB [K03551; EC 5.6.2.4]
* ruvC (Atep_03240): crossover junction endodeoxyribonuclease RuvC [K01159; EC 3.1.21.10]
* recG (Atep_24890): ATP-dependent DNA helicase RecG [K03655; EC 5.6.2.4]
* Atep_27520: ATPase AAA [K03655; EC 5.6.2.4]
* recB (Atep_01060): RecBCD enzyme subunit RecB [K03582; EC 3.1.11.5]
* recC (Atep_27800): RecBCD enzyme subunit RecC [K03583; EC 3.1.11.5]
* recD (Atep_01050): RecBCD enzyme subunit RecD [K03581; EC 3.1.11.5]
* recD2 (Atep_05600): ATP-dependent RecD-like DNA helicase [K03581; EC 3.1.11.5]
* Atep_11600: hypothetical protein [K02337; EC 2.7.7.7]
* Atep_00020: DNA polymerase III subunit beta [K02338; EC 2.7.7.7]
* Atep_00420: hypothetical protein [K02343; EC 2.7.7.7]
* holA (Atep_23070): DNA polymerase III subunit delta [K02340; EC 2.7.7.7]
* Atep_21620: DNA polymerase III subunit delta' [K02341; EC 2.7.7.7]
* Atep_03370: DNA polymerase III subunit epsilon [K02342; EC 2.7.7.7]
* dnaQ (Atep_06740): DNA polymerase III subunit epsilon [K02342; EC 2.7.7.7]
* Atep_18310: DNA polymerase III subunit chi [K02339; EC 2.7.7.7]
* priA (Atep_01190): primosomal protein N' [K04066; EC 5.6.2.4]
